Organism: Limnochorda pilosa. Proteins placed by automatic annotation (unreviewed entries).

Sub-pathway: dimethylallyl diphosphate from (2E)-4-hydroxy-3-methylbutenyl diphosphate
Step 1 of 1: 4-hydroxy-3-methylbut-2-enyl diphosphate reductase (EC 1.17.7.4). Genes: ispH (LIP_0120, A0A0K2SG13)
  dimethylallyl diphosphate + 2 oxidized [2Fe-2S]-[ferredoxin] + H2O = (2E)-4-hydroxy-3-methylbut-2-enyl diphosphate + 2 reduced [2Fe-2S]-[ferredoxin] + 2 H(+) [RHEA:24825]
  isopentenyl diphosphate + 2 oxidized [2Fe-2S]-[ferredoxin] + H2O = (2E)-4-hydroxy-3-methylbut-2-enyl diphosphate + 2 reduced [2Fe-2S]-[ferredoxin] + 2 H(+) [RHEA:24488]

Pathway: dimethylallyl diphosphate biosynthesis (isoprenoid biosynthesis) in Limnochorda pilosa.
